Organism: Brassica napus
Source: MapMan bin assignment (PLAZA 5.0)

Granule initiation (14):
C01p06780, C01p48370, A01p06150, C03p48030, A03p39630, A10p32590, A05p33450, A03p54580, A01p38100, C05p50450, C02p24100, C05p23700, C09p73390, A09p40480

Biosynthesis (50):
A04p12510, A02p05330, A10p20420, A08p33270, BNapus_Darmor_BZH_scaffold_97p00120, A05p06490, A09p38410, A07p06850, C04p46260, A10p32450, A05p24500, A08p37400, C04p50740, C07p10430, C05p43900, A10p09650, A06p35090, C05p01830, A10p04370, A06p08280, C09p57030, A10p01850, A04p27900, A05p28460, A08p13610,
C04p07570, A05p09380, C09p73270, C07p43470, C08p00520, C04p11690, C05p09830, C09p75370, C05p38190, C05p03970, C09p41310, C07p39080, A06p48620, A03p55440, C01p19950, A06p32570, A06p39260, BNapus_Darmor_BZH_scaffold_38p02700, A04p16240, A05p44780, C07p63300, C05p26370, C07p53730, C08p14920, A01p15970

Degradation (76):
A01p15810, A01p20220, A01p23010, A02p04240, A02p09550, A02p36540, A02p39300, A03p07580, A03p09020, A03p13860, A03p28380, A03p32520, A03p43530, A03p50310, A04p07190, A05p01930, A05p13100, A05p23200, A05p38300, A06p20580, A06p39950, A07p08090, A07p36260, A07p41700, A08p07800,
A08p11690, A08p33790, A09p00440, A09p05840, A09p08880, A09p45250, A09p64660, A10p20890, A10p21860, A10p21870, A10p22900, A10p31720, A10p31730, C01p19760, C01p25360, C01p28610, C01p31290, C02p09120, C02p15890, C02p55510, C02p59020, C03p08810, C03p10500, C03p16310, C03p34310,
C03p39600, C03p53510, C03p71160, C04p02280, C04p15580, C04p17330, C04p40750, C05p57120, C06p43620, C06p50080, C07p12240, C07p29060, C07p38210, C07p48600, C08p09450, C08p13950, C08p27430, C08p48530, C09p00420, C09p06430, C09p10300, C09p57790, C09p59620, C09p60850, C09p72420,
C09p72430

MapMan bin: Carbohydrate metabolism > starch metabolism
Identifier: 3.2
Parent bin: Carbohydrate metabolism
Child terms with annotated genes: Carbohydrate metabolism > starch metabolism > granule initiation (14); Carbohydrate metabolism > starch metabolism > biosynthesis (50); Carbohydrate metabolism > starch metabolism > degradation (76)
